# Nutrient uptake > sulfur assimilation > sulfate assimilation > ATP sulfurylase (APS)

Organism: Erigeron canadensis
Source: MapMan bin assignment (PLAZA 5.0)

Genes assigned to this bin (2):
- ECA234G3657
- ECA238G4520

Identifier: 25.2.1.1
Parent bin: Nutrient uptake > sulfur assimilation > sulfate assimilation
